A KEGG organism pathway
Organism: Mycetocola spongiae (Prokaryotes > Bacteria > Actinomycetota > Mycetocola)
The steps and any description are KEGG's general ones. This genome's genes are matched to them by orthology.

Reactions:
* (6Z,9Z,12Z,15Z,18Z,21Z)-Tetracosahexaenoyl-CoA => (2E,6Z,9Z,12Z,15Z,18Z,21Z)-Tetracosaheptaenoyl-CoA. (6Z,9Z,12Z,15Z,18Z,21Z)-Tetracosahexaenoyl-CoA + Oxygen <=> (2E,6Z,9Z,12Z,15Z,18Z,21Z)-Tetracosaheptaenoyl-CoA + Hydrogen peroxide (R07934, EC 1.3.3.6). Catalysed by acyl-CoA oxidase: KXZ72_11000.
* (6Z,9Z,12Z,15Z,18Z)-Tetracosapentaenoyl-CoA => (2E,6Z,9Z,12Z,15Z,18Z)-Tetracosahexaenoyl-CoA. (6Z,9Z,12Z,15Z,18Z)-Tetracosapentaenoyl-CoA + Oxygen <=> (2E,6Z,9Z,12Z,15Z,18Z)-Tetracosahexaenoyl-CoA + Hydrogen peroxide (R07950, EC 1.3.3.6). Catalysed by acyl-CoA oxidase: KXZ72_11000.
* Palmitoyl-CoA => Hexadecanoic acid. Palmitoyl-CoA + H2O <=> CoA + Hexadecanoic acid (R01274, EC 3.1.2.20). Catalysed by acyl-CoA thioesterase II: KXZ72_00925.

Name of this pathway: Biosynthesis of unsaturated fatty acids - Mycetocola spongiae
KEGG pathway mspo01040
Class: Metabolism > Lipid metabolism
